Drug metabolism - cytochrome P450 in Mycolicibacterium llatzerense
Subsystem of 280871.6 (emmamglass/ProbioticsAndWomensHealth), a genome-scale metabolic model of Mycolicibacterium llatzerense. It holds 11 reactions and 27 genes.
The model file names no subsystems; reactions are grouped by the subsystem or pathway that their identifiers have in BiGG, VMH, KEGG or MetaCyc, so a group may be only a fragment of its pathway.
The model names genes by KEGG entries, such as bpe:BP0777. These are probably homologs, not this organism's own genes.

1. 2-phenyl-1,3-propanediol monocarbamate:NAD+ oxidoreductase, EC 1.1.1.1
   2-Phenyl-1,3-propanediol monocarbamate + NAD <-> 3-Carbamoyl-2-phenylpropionaldehyde + NADH + H+  (cytosol)
   Genes: bpe:BP0777 or efq:DR75_2149 or mmc:Mmcs_1096 or mdr:MDOR_25280 or mmc:Mmcs_1713 or msm:MSMEG_0127 or ret:RHE_CH00460 or laj:A0128_04240 or myv:G155_05085 or halr:EFA46_010005 or mhas:MHAS_03650 or mkm:Mkms_0513 or nfa:NFA_35620 or gpo:GPOL_c28920 or msa:Mycsm_01089 or bts:Btus_1061 or mdx:BTO20_35350 or rha:RHA1_ro11170 or mdx:BTO20_12475

2. 3-carbamoyl-2-phenylpropionaldehyde:NAD+ oxidoreductase, EC 1.2.1.5
   H2O + NAD + 3-Carbamoyl-2-phenylpropionaldehyde <-> 3-Carbamoyl-2-phenylpropionic acid + NADH + 2 H+  (cytosol)
   Genes: roa:Pd630_LPD05887

3. 4-hydroxy-5-phenyltetrahydro-1,3-oxazin-2-one:NAD+ oxidoreductase, EC 1.1.1.1
   4-Hydroxy-5-phenyltetrahydro-1,3-oxazin-2-one + NAD -> 5-Phenyl-1,3-oxazinane-2,4-dione + NADH + H+  (cytosol)
   Genes: bpe:BP0777 or efq:DR75_2149 or mmc:Mmcs_1096 or mdr:MDOR_25280 or mmc:Mmcs_1713 or msm:MSMEG_0127 or ret:RHE_CH00460 or laj:A0128_04240 or myv:G155_05085 or halr:EFA46_010005 or mhas:MHAS_03650 or mkm:Mkms_0513 or nfa:NFA_35620 or gpo:GPOL_c28920 or msa:Mycsm_01089 or bts:Btus_1061 or mdx:BTO20_35350 or rha:RHA1_ro11170 or mdx:BTO20_12475

4. alcophosphamide:NAD+ oxidoreductase, EC 1.1.1.1
   Aldophosphamide + NADH + H+ <-> Alcophosphamide + NAD  (cytosol)
   Genes: bpe:BP0777 or efq:DR75_2149 or mmc:Mmcs_1096 or mdr:MDOR_25280 or mmc:Mmcs_1713 or msm:MSMEG_0127 or ret:RHE_CH00460 or laj:A0128_04240 or myv:G155_05085 or halr:EFA46_010005 or mhas:MHAS_03650 or mkm:Mkms_0513 or nfa:NFA_35620 or gpo:GPOL_c28920 or msa:Mycsm_01089 or bts:Btus_1061 or mdx:BTO20_35350 or rha:RHA1_ro11170 or mdx:BTO20_12475

5. 4-Glutathionyl Cyclophosphamide Hydrolase, EC 2.5.1.18
   GSH + Aldophosphamide <-> 4-Glutathionyl cyclophosphamide + H2O  (cytosol)
   Genes: syw:SYNW0931 or app:CAP2UW1_3233 or azo:azo0361 or rsy:RSUY_14130 or abs:AZOBR_p1130155

6. Demethylcitalopram:Oxygen Oxidoreductase(Deaminating)(Flavin-Containing), EC 1.4.3.4
   Demethylcitalopram + H2O + O2 -> Citalopram aldehyde + H2O2 + Methanamine  (cytosol)
   Genes: mft:XA26_34530

7. Citalopram:oxygen oxidoreductase(deaminating)(flavin-containing), EC 1.4.3.4
   Citalopram + H2O + O2 <-> (CH3)2NH + H2O2 + Citalopram aldehyde  (cytosol)
   Genes: mft:XA26_34530

8. Didemethylcitalopram:Oxygen Oxidoreductase(Deaminating)(Flavin-Containing), EC 1.4.3.4
   Didemethylcitalopram + H2O + O2 -> NH3 + H2O2 + Citalopram aldehyde  (cytosol)
   Genes: mft:XA26_34530

9. carboxyphosphamide:NAD+ oxidoreductase, EC 1.2.1.5
   H2O + NAD + Aldophosphamide <-> Carboxyphosphamide + NADH + 2 H+  (cytosol)
   Genes: roa:Pd630_LPD05887

10. carboxyphosphamide:NADP+ oxidoreductase, EC 1.2.1.5
   H2O + NADP + Aldophosphamide <-> NADPH + 2 H+ + Carboxyphosphamide  (cytosol)
   Genes: roa:Pd630_LPD05887

11. tamoxifen,NADPH:oxygen oxidoreductase (N-oxide-forming), EC 1.14.13.8
   Tamoxifen + NADPH + O2 <-> Tamoxifen N-oxide + H2O + NADP  (cytosol)
   Genes: cgd:CR3_0601